Cationic antimicrobial peptide (CAMP) resistance - Aestuarium zhoushanense
KEGG pathway rbz01503
Organism: Aestuarium zhoushanense (Prokaryotes > Bacteria > Alphaproteobacteria > Aestuarium)
Projected from a reference pathway through KEGG orthologs, so not all of it need apply to this organism.
Class: Human Diseases > Drug resistance: antimicrobial

Interactions and regulation (reference wiring, genes placed by orthology):
B9057_15430 [prtC]/B9057_15380 [prtC]/B9057_03720 [prtC] inhibits LL-37.
B9057_06565 [lpxA] activates KDO2-lipid A.

Genes:
B9057_15430: hypothetical protein [K01406; EC 3.4.24.40]
B9057_15380: hypothetical protein [K01406; EC 3.4.24.40]
B9057_03720: hypothetical protein [K01406; EC 3.4.24.40]
B9057_08540: N-acetylmuramoyl-L-alanine amidase [K01448; EC 3.5.1.28]
B9057_10765: serine protease [K04771; EC 3.4.21.107]
B9057_14285: trypsin [K04771; EC 3.4.21.107]
B9057_10370: transporter [K12340]
B9057_06565: acyl-[acyl-carrier-protein]--UDP-N-acetylglucosamine O-acyltransferase [K00677; EC 2.3.1.129]
B9057_14220: hypothetical protein [K14205; EC 2.3.2.3]
B9057_14280: hypothetical protein [K14205; EC 2.3.2.3]
